One subsystem of AGORA2 Coprococcus eutactus ERR1022287, a genome-scale metabolic model of Coprococcus eutactus ERR1022287, version 2.01: 11 reactions and 10 genes.

- N6-(1,2-Dicarboxyethyl)-AMP ⇌ AMP + Fumarate in the cytosol. adenylsuccinate lyase (EC 4.3.2.2), encoded by ERR1022287.contigs.RAST.CDS.2434.
- (S)-2-[5-Amino-1-(5-phospho-D-ribosyl)imidazole-4-carboxamido]succinate ⇌ 5-Amino-1-(5-Phospho-D-ribosyl)imidazole-4-carboxamide + Fumarate in the cytosol. adenylosuccinate lyase (EC 4.3.2.2), encoded by ERR1022287.contigs.RAST.CDS.2434.
- 10-Formyltetrahydrofolate + 5-Amino-1-(5-Phospho-D-ribosyl)imidazole-4-carboxamide ⇌ 5-Formamido-1-(5-phospho-D-ribosyl)imidazole-4-carboxamide + 5,6,7,8-Tetrahydrofolate in the cytosol. Phosphoribosylaminoimidazolecarboxamide Formyltransferase (EC 2.1.2.3), encoded by ERR1022287.contigs.RAST.CDS.1801 and ERR1022287.contigs.RAST.CDS.1801.
- H2O + IMP ⇌ 5-Formamido-1-(5-phospho-D-ribosyl)imidazole-4-carboxamide in the cytosol. IMP Cyclohydrolase (EC 2.1.2.3, 3.5.4.10), encoded by ERR1022287.contigs.RAST.CDS.1801 and ERR1022287.contigs.RAST.CDS.1801.
- L-glutamine + H2O + 5-Phospho-alpha-D-ribose 1-diphosphate → L-glutamate + Diphosphate + 5-Phospho-beta-D-ribosylamine in the cytosol. Glutamine Phosphoribosyldiphosphate Amidotransferase (EC 2.4.2.14), encoded by ERR1022287.contigs.RAST.CDS.794 or ERR1022287.contigs.RAST.CDS.2436.
- ATP + Glycine + 5-Phospho-beta-D-ribosylamine → ADP + N1-(5-Phospho-D-ribosyl)glycinamide + H+ + phosphate in the cytosol. phosphoribosylglycinamide synthetase (EC 6.3.4.13), encoded by ERR1022287.contigs.RAST.CDS.860.
- 10-Formyltetrahydrofolate + N1-(5-Phospho-D-ribosyl)glycinamide → N2-Formyl-N1-(5-phospho-D-ribosyl)glycinamide + H+ + 5,6,7,8-Tetrahydrofolate in the cytosol. phosphoribosylglycinamide formyltransferase, irreversible (EC 2.1.2.2), encoded by ERR1022287.contigs.RAST.CDS.861.
- ATP + N2-Formyl-N1-(5-phospho-D-ribosyl)glycinamide + L-glutamine + H2O → ADP + 2-(Formamido)-N1-(5-phospho-D-ribosyl)acetamidine + L-glutamate + H+ + phosphate in the cytosol. Phosphoribosylformylglycinamidine Synthase (EC 6.3.5.3), encoded by unknown gene and ERR1022287.contigs.RAST.CDS.2205 and ERR1022287.contigs.RAST.CDS.2205.
- ATP + 2-(Formamido)-N1-(5-phospho-D-ribosyl)acetamidine → ADP + 5-amino-1-(5-phospho-D-ribosyl)imidazole + 2 H+ + phosphate in the cytosol. phosphoribosylaminoimidazole synthase (EC 6.3.3.1), encoded by ERR1022287.contigs.RAST.CDS.862.
- 5-amino-1-(5-phospho-D-ribosyl)imidazole + ATP + Bicarbonate → 5-amino-1-(5-phospho-D-ribosyl)imidazole-4-carboxylate + ADP + H+ + phosphate in the cytosol. Phosphoribosylaminoimidazole carboxylase (EC 4.1.1.21), encoded by ERR1022287.contigs.RAST.CDS.871 and unknown gene.
- 5-amino-1-(5-phospho-D-ribosyl)imidazole-4-carboxylate + L-aspartate + ATP → (S)-2-[5-Amino-1-(5-phospho-D-ribosyl)imidazole-4-carboxamido]succinate + ADP + H+ + phosphate in the cytosol. phosphoribosylaminoimidazolesuccinocarboxamide synthase (EC 6.3.2.6), encoded by ERR1022287.contigs.RAST.CDS.1086.

Genes: ERR1022287.contigs.RAST.CDS.2434, ERR1022287.contigs.RAST.CDS.1801, ERR1022287.contigs.RAST.CDS.871, ERR1022287.contigs.RAST.CDS.861, ERR1022287.contigs.RAST.CDS.794, ERR1022287.contigs.RAST.CDS.2436, ERR1022287.contigs.RAST.CDS.860, ERR1022287.contigs.RAST.CDS.862, ERR1022287.contigs.RAST.CDS.1086, ERR1022287.contigs.RAST.CDS.2205

Subsystem: Purine synthesis